MapMan bin: Cell cycle organisation > mitosis and meiosis > metaphase to anaphase transition > Anaphase-Promoting Complex/Cyclosome (APC/C)-dependent ubiquitination > APC/C E3 ubiquitin protein ligase complex > platform subcomplex > component APC1
Species: Micromonas commoda
Database: MapMan bin assignment (PLAZA 5.0)
Identifier: 13.3.3.1.1.1.1
Parent bin: Cell cycle organisation > mitosis and meiosis > metaphase to anaphase transition > Anaphase-Promoting Complex/Cyclosome (APC/C)-dependent ubiquitination > APC/C E3 ubiquitin protein ligase complex > platform subcomplex

Genes assigned to this bin (1):
- MCO04G065
